Organism: Homo sapiens

Components:
- MCAM (Cell surface glycoprotein MUC18, UniProt P43121)
- SNED1 (Sushi, nidogen and EGF-like domain-containing protein 1, UniProt Q8TER0)

hu.MAP: huMAP3_11335.1
Evidence: machine learning method evidence used in automatic assertion (ECO:0008004)

Complex: Predicted complex MCAM-SNED1
Complex Portal accession: CPX-18261